One subsystem of KBase model GCF_000284235.1, a genome-scale metabolic model of Arcobacter sp. L: 9 reactions and 20 genes.
The model file names no subsystems; reactions are grouped by the subsystem or pathway that their identifiers have in BiGG, VMH, KEGG or MetaCyc, so a group may be only a fragment of its pathway.

1. hydrogenase (ubiquinone-8: 2 protons), EC 1.18.99.1
   2 H+ [cytosol] + H2 [cytosol] + Ubiquinone-8 [cytosol] → 2 H+ [extracellular space] + Ubiquinol-8 [cytosol]
   Genes: ABLL_RS09670 or (ABLL_RS07315 and ABLL_RS09655 and ABLL_RS14490)

2. succinate dehyrdogenase
   FADH2 + Ubiquinone-8 → FAD + H+ + Ubiquinol-8  (cytosol)
   Genes: ABLL_RS02255 and ABLL_RS00690 and ABLL_RS00070 and ABLL_RS00685 and ABLL_RS02250

3. quinone reductase, EC 1.6.5.2, 1.6.5.3
   NADH + H+ + 2-Demethylmenaquinone 8 → NAD + 2-Demethylmenaquinol 8  (cytosol)
   Genes: ABLL_RS13925 and ABLL_RS00525

4. Nitrate reductase (Ubiquinol-8), EC 1.7.99.4
   2 H+ [cytosol] + Nitrate [cytosol] + Ubiquinol-8 [cytosol] → H2O [cytosol] + 2 H+ [extracellular space] + Nitrite [cytosol] + Ubiquinone-8 [cytosol]
   Genes: ABLL_RS07135 or ABLL_RS02500 or (ABLL_RS02485 and ABLL_RS02495 and ABLL_RS02490)

5. Nitrate reductase (Menaquinol-8)
   2 H+ [cytosol] + Nitrate [cytosol] + Menaquinol 8 [cytosol] ⇌ H2O [cytosol] + 2 H+ [extracellular space] + Nitrite [cytosol] + Menaquinone 8 [cytosol]
   Genes: ABLL_RS07130 or ABLL_RS07135 or ABLL_RS02500

6. NADH dehydrogenase (menaquinone-8 & 0 protons), EC 1.6.5.3
   NADH + H+ + Menaquinone 8 → NAD + Menaquinol 8  (cytosol)
   Genes: ABLL_RS13925 and ABLL_RS00525

7. cytochrome oxidase bd (menaquinol-8: 2 protons)
   0.5 O2 [cytosol] + 2 H+ [cytosol] + Menaquinol 8 [cytosol] → H2O [cytosol] + 2 H+ [extracellular space] + Menaquinone 8 [cytosol]
   Genes: ABLL_RS12920 or ABLL_RS07315 or ABLL_RS12915 or ABLL_RS07310

8. Hydrogenase (menaquinone8: 2 protons), EC 1.18.99.1
   2 H+ [cytosol] + H2 [cytosol] + Menaquinone 8 [cytosol] → 2 H+ [extracellular space] + Menaquinol 8 [cytosol]
   Genes: ABLL_RS09670

9. Hydrogenase (Demethylmenaquinone-8: 2 protons), EC 1.18.99.1
   2 H+ [cytosol] + H2 [cytosol] + 2-Demethylmenaquinone 8 [cytosol] → 2 H+ [extracellular space] + 2-Demethylmenaquinol 8 [cytosol]
   Genes: ABLL_RS09670

Genes: ABLL_RS09670, ABLL_RS07315, ABLL_RS09655, ABLL_RS14490, ABLL_RS02255, ABLL_RS00690, ABLL_RS00070, ABLL_RS00685, ABLL_RS02250, ABLL_RS13925, ABLL_RS00525, ABLL_RS07130, ABLL_RS07135, ABLL_RS02500, ABLL_RS02485, ABLL_RS02495, ABLL_RS02490, ABLL_RS12920, ABLL_RS12915, ABLL_RS07310

Subsystem: Oxidative Phosphorylation